One subsystem of AGORA2 Bifidobacterium adolescentis BBMN23, a genome-scale metabolic model of Bifidobacterium adolescentis BBMN23, version 2.01: 11 reactions and 11 genes.

reaction | equation | compartment | EC | gene rule | PMID
adenylsuccinate lyase | N6-(1,2-Dicarboxyethyl)-AMP <=> AMP + Fumarate | cytosol | 4.3.2.2 | Bifidobacterium_adolescentis_BBMN23__.RAST.CDS.600 | -
adenylosuccinate lyase | (S)-2-[5-Amino-1-(5-phospho-D-ribosyl)imidazole-4-carboxamido]succinate <=> 5-Amino-1-(5-Phospho-D-ribosyl)imidazole-4-carboxamide + Fumarate | cytosol | 4.3.2.2 | Bifidobacterium_adolescentis_BBMN23__.RAST.CDS.600 | -
Phosphoribosylaminoimidazolecarboxamide Formyltransferase | 10-Formyltetrahydrofolate + 5-Amino-1-(5-Phospho-D-ribosyl)imidazole-4-carboxamide <=> 5-Formamido-1-(5-phospho-D-ribosyl)imidazole-4-carboxamide + 5,6,7,8-Tetrahydrofolate | cytosol | 2.1.2.3 | Bifidobacterium_adolescentis_BBMN23__.RAST.CDS.937 and Bifidobacterium_adolescentis_BBMN23__.RAST.CDS.937 | -
IMP Cyclohydrolase | H2O + IMP <=> 5-Formamido-1-(5-phospho-D-ribosyl)imidazole-4-carboxamide | cytosol | 2.1.2.3, 3.5.4.10 | Bifidobacterium_adolescentis_BBMN23__.RAST.CDS.937 and Bifidobacterium_adolescentis_BBMN23__.RAST.CDS.937 | -
Glutamine Phosphoribosyldiphosphate Amidotransferase | L-glutamine + H2O + 5-Phospho-alpha-D-ribose 1-diphosphate => L-glutamate + Diphosphate + 5-Phospho-beta-D-ribosylamine | cytosol | 2.4.2.14 | Bifidobacterium_adolescentis_BBMN23__.RAST.CDS.565 | -
phosphoribosylglycinamide synthetase | ATP + Glycine + 5-Phospho-beta-D-ribosylamine => ADP + N1-(5-Phospho-D-ribosyl)glycinamide + H+ + phosphate | cytosol | 6.3.4.13 | Bifidobacterium_adolescentis_BBMN23__.RAST.CDS.1269 or Bifidobacterium_adolescentis_BBMN23__.RAST.CDS.563 | -
GAR transformylase-T | ATP + Formate + N1-(5-Phospho-D-ribosyl)glycinamide => ADP + N2-Formyl-N1-(5-phospho-D-ribosyl)glycinamide + H+ + phosphate | cytosol | 2.1.2.- | Bifidobacterium_adolescentis_BBMN23__.RAST.CDS.570 | -
Phosphoribosylformylglycinamidine Synthase | ATP + N2-Formyl-N1-(5-phospho-D-ribosyl)glycinamide + L-glutamine + H2O => ADP + 2-(Formamido)-N1-(5-phospho-D-ribosyl)acetamidine + L-glutamate + H+ + phosphate | cytosol | 6.3.5.3 | Bifidobacterium_adolescentis_BBMN23__.RAST.CDS.568 and unknown gene and Bifidobacterium_adolescentis_BBMN23__.RAST.CDS.568 | -
phosphoribosylaminoimidazole synthase | ATP + 2-(Formamido)-N1-(5-phospho-D-ribosyl)acetamidine => ADP + 5-amino-1-(5-phospho-D-ribosyl)imidazole + 2 H+ + phosphate | cytosol | 6.3.3.1 | Bifidobacterium_adolescentis_BBMN23__.RAST.CDS.564 | -
Phosphoribosylaminoimidazole carboxylase | 5-amino-1-(5-phospho-D-ribosyl)imidazole + ATP + Bicarbonate => 5-amino-1-(5-phospho-D-ribosyl)imidazole-4-carboxylate + ADP + H+ + phosphate | cytosol | 4.1.1.21 | Bifidobacterium_adolescentis_BBMN23__.RAST.CDS.559 and Bifidobacterium_adolescentis_BBMN23__.RAST.CDS.560 | -
phosphoribosylaminoimidazolesuccinocarboxamide synthase | 5-amino-1-(5-phospho-D-ribosyl)imidazole-4-carboxylate + L-aspartate + ATP => (S)-2-[5-Amino-1-(5-phospho-D-ribosyl)imidazole-4-carboxamido]succinate + ADP + H+ + phosphate | cytosol | 6.3.2.6 | Bifidobacterium_adolescentis_BBMN23__.RAST.CDS.569 | -

Genes: Bifidobacterium_adolescentis_BBMN23__.RAST.CDS.600, Bifidobacterium_adolescentis_BBMN23__.RAST.CDS.937, Bifidobacterium_adolescentis_BBMN23__.RAST.CDS.559, Bifidobacterium_adolescentis_BBMN23__.RAST.CDS.560, Bifidobacterium_adolescentis_BBMN23__.RAST.CDS.570, Bifidobacterium_adolescentis_BBMN23__.RAST.CDS.565, Bifidobacterium_adolescentis_BBMN23__.RAST.CDS.1269, Bifidobacterium_adolescentis_BBMN23__.RAST.CDS.563, Bifidobacterium_adolescentis_BBMN23__.RAST.CDS.564, Bifidobacterium_adolescentis_BBMN23__.RAST.CDS.569, Bifidobacterium_adolescentis_BBMN23__.RAST.CDS.568

Subsystem: Purine synthesis